Organism: Homo sapiens
Modification: phosphorylation
Evidence: text mining, prediction, high-throughput screens or automatic expansion of pathway diagrams; not curated as such by hand; the effect may be indirect

Proteins and sites reported downstream:
TERF2IP: Ser205 [REACH; PMID 31476350]

Upstream protein: TERF2
Protein name: Telomeric repeat-binding factor 2